Galactose metabolism in Pelosinus propionicus DSM 13327

Class: Carbohydrate metabolism. Proteins placed by automatic annotation (unreviewed entries).

Member: galactokinase (EC 2.7.1.6). Genes: galK (SAMN04490355_100145, A0A1I4GPZ0)
  alpha-D-galactose + ATP = alpha-D-galactose 1-phosphate + ADP + H(+) [RHEA:13553]
Member: UDP-glucose--hexose-1-phosphate uridylyltransferase (EC 2.7.7.12). Genes: galT (SAMN04490355_103528, A0A1I4MLS4)
  alpha-D-galactose 1-phosphate + UDP-alpha-D-glucose = alpha-D-glucose 1-phosphate + UDP-alpha-D-galactose [RHEA:13989]
Member: UDP-glucose 4-epimerase (EC 5.1.3.2). Genes: SAMN04490355_103527 (A0A1I4MM98)
  UDP-alpha-D-glucose = UDP-alpha-D-galactose [RHEA:22168]
